MTCH2: predicted functional interactions
Reactome functional interaction network. Organism: Homo sapiens.

MTCH2 has a predicted functional interaction (classifier score) with BID (0.89), BNIP3L (0.89), FKBP8 (0.89), MTX2 (0.93), NDUFV1 (0.89), SAMM50 (0.90), TOMM22 (0.89), TOMM40 (0.90), TOMM5 (0.90), VDAC1 (0.93).